A KEGG organism pathway
Organism: Methylocystis hydrogenophila (Prokaryotes > Bacteria > Alphaproteobacteria > Methylocystis)
Genes are placed on KEGG's reference pathway by orthology. The organism may not use every step.

Reaction sequence 1:
Step 1: Pyruvate => (S)-2-Acetolactate. (S)-2-Acetolactate + CO2 <=> 2 Pyruvate (R00226, EC 2.2.1.6). Catalysed by acetolactate synthase I/II/III large subunit: BN69_1937, BN69_2732; acetolactate synthase I/III small subunit: BN69_1936.
Step 2: (S)-2-Acetolactate <=> 3-Hydroxy-3-methyl-2-oxobutanoic acid (R05071, EC 1.1.1.86). Catalysed by ketol-acid reductoisomerase: ilvC (BN69_1935).
Step 3: 3-Hydroxy-3-methyl-2-oxobutanoic acid <=> (R)-2,3-Dihydroxy-3-methylbutanoate. (R)-2,3-Dihydroxy-3-methylbutanoate + NADP+ <=> 3-Hydroxy-3-methyl-2-oxobutanoic acid + NADPH + H+ (R04440, EC 1.1.1.86). Catalysed by ketol-acid reductoisomerase: ilvC.
- Alternative to steps 2-3: (S)-2-Acetolactate => (R)-2,3-Dihydroxy-3-methylbutanoate. (R)-2,3-Dihydroxy-3-methylbutanoate + NADP+ <=> (S)-2-Acetolactate + NADPH + H+ (R04439, EC 1.1.1.86). Catalysed by ketol-acid reductoisomerase: ilvC.
Step 4: (R)-2,3-Dihydroxy-3-methylbutanoate => 3-Methyl-2-oxobutanoic acid. (R)-2,3-Dihydroxy-3-methylbutanoate <=> 3-Methyl-2-oxobutanoic acid + H2O (R04441, EC 4.2.1.9). Catalysed by dihydroxy-acid dehydratase: ilvD (BN69_0297).
Step 5: 3-Methyl-2-oxobutanoic acid => L-Valine. L-Valine + 2-Oxoglutarate <=> 3-Methyl-2-oxobutanoic acid + L-Glutamate (R01214, EC 2.6.1.42). Catalysed by branched-chain amino acid aminotransferase: BN69_0190.
Step 6: New starting compound: 2-Oxobutanoate => (S)-2-Aceto-2-hydroxybutanoate. Pyruvate + 2-Oxobutanoate <=> (S)-2-Aceto-2-hydroxybutanoate + CO2 (R08648, EC 2.2.1.6). Catalysed by acetolactate synthase I/II/III large subunit: BN69_1937, BN69_2732; acetolactate synthase I/III small subunit: BN69_1936.
Step 7: (S)-2-Aceto-2-hydroxybutanoate <=> (R)-3-Hydroxy-3-methyl-2-oxopentanoate (R05069, EC 1.1.1.86). Catalysed by ketol-acid reductoisomerase: ilvC.
Step 8: (R)-3-Hydroxy-3-methyl-2-oxopentanoate <=> (R)-2,3-Dihydroxy-3-methylpentanoate. (R)-2,3-Dihydroxy-3-methylpentanoate + NADP+ <=> (R)-3-Hydroxy-3-methyl-2-oxopentanoate + NADPH + H+ (R05068, EC 1.1.1.86). Catalysed by ketol-acid reductoisomerase: ilvC.
Step 9: (R)-2,3-Dihydroxy-3-methylpentanoate => (S)-3-Methyl-2-oxopentanoic acid. (R)-2,3-Dihydroxy-3-methylpentanoate <=> (S)-3-Methyl-2-oxopentanoic acid + H2O (R05070, EC 4.2.1.9). Catalysed by dihydroxy-acid dehydratase: ilvD.
Step 10: (S)-3-Methyl-2-oxopentanoic acid => L-Isoleucine. L-Isoleucine + 2-Oxoglutarate <=> (S)-3-Methyl-2-oxopentanoic acid + L-Glutamate (R02199, EC 2.6.1.42). Catalysed by branched-chain amino acid aminotransferase: BN69_0190.

Reaction sequence 2:
Step 1: 3-Methyl-2-oxobutanoic acid + Acetyl-CoA => alpha-Isopropylmalate. alpha-Isopropylmalate + CoA <=> Acetyl-CoA + 3-Methyl-2-oxobutanoic acid + H2O (R01213, EC 2.3.3.13). Catalysed by 2-isopropylmalate synthase: BN69_0884, BN69_2062.
Step 2: alpha-Isopropylmalate <=> (2R,3S)-3-Isopropylmalate. alpha-Isopropylmalate <=> 2-Isopropylmaleate + H2O (R03968, EC 4.2.1.33). Catalysed by 3-isopropylmalate/(R)-2-methylmalate dehydratase large subunit: leuC (BN69_0044); 3-isopropylmalate/(R)-2-methylmalate dehydratase small subunit: leuD (BN69_2199). Then: (2R,3S)-3-Isopropylmalate <=> 2-Isopropylmaleate + H2O (R04001, EC 4.2.1.33). Catalysed by 3-isopropylmalate/(R)-2-methylmalate dehydratase large subunit: leuC; 3-isopropylmalate/(R)-2-methylmalate dehydratase small subunit: leuD.
Step 3: (2R,3S)-3-Isopropylmalate => 4-Methyl-2-oxopentanoate. (2R,3S)-3-Isopropylmalate + NAD+ <=> (2S)-2-Isopropyl-3-oxosuccinate + NADH + H+ (R04426, EC 1.1.1.85). Catalysed by 3-isopropylmalate dehydrogenase: BN69_2518. Then: 4-Methyl-2-oxopentanoate + CO2 <=> (2S)-2-Isopropyl-3-oxosuccinate (R01652). Non-enzymatic.

Reaction sequence 3 (genes listed for only part of it):
Step 1: Pyruvate => (R)-2-Methylmalate. Reaction R07399. No gene is listed for this step.
Step 2: (R)-2-Methylmalate => 2-Methylmaleate. (R)-2-Methylmalate <=> 2-Methylmaleate + H2O (R03896, EC 4.2.1.35). Catalysed by 3-isopropylmalate/(R)-2-methylmalate dehydratase large subunit: leuC; 3-isopropylmalate/(R)-2-methylmalate dehydratase small subunit: leuD.
Step 3: 2-Methylmaleate => D-erythro-3-Methylmalate. 2-Methylmaleate + H2O <=> D-erythro-3-Methylmalate (R03898, EC 4.2.1.35). Catalysed by 3-isopropylmalate/(R)-2-methylmalate dehydratase large subunit: leuC; 3-isopropylmalate/(R)-2-methylmalate dehydratase small subunit: leuD.
Step 4: D-erythro-3-Methylmalate => 2-Oxobutanoate. 2-Oxobutanoate + CO2 + NADH + H+ <=> D-erythro-3-Methylmalate + NAD+ (R00994, EC 1.1.1.85). Catalysed by 3-isopropylmalate dehydrogenase: BN69_2518.

Further reactions:
- L-Leucine <=> 4-Methyl-2-oxopentanoate. L-Leucine + 2-Oxoglutarate <=> 4-Methyl-2-oxopentanoate + L-Glutamate (R01090, EC 2.6.1.42). Catalysed by branched-chain amino acid aminotransferase: BN69_0190.

The pathway described above: Valine, leucine and isoleucine biosynthesis - Methylocystis hydrogenophila
KEGG pathway msc00290
Class: Metabolism > Amino acid metabolism

Modules complete in this genome:
- Valine/isoleucine biosynthesis, pyruvate => valine / 2-oxobutanoate => isoleucine (M00019)
- Leucine biosynthesis, 2-oxoisovalerate => 2-oxoisocaproate (M00432)
